AMP biosynthesis via salvage pathway in Candidatus Scalindua japonica

Class: Purine metabolism. Proteins placed by automatic annotation (unreviewed entries).

Sub-pathway: AMP from ADP
Step 1 of 1: adenylate kinase (EC 2.7.4.3). Genes: adk (SCALIN_C29_0061, A0A286U2C7)
  AMP + ATP = 2 ADP [RHEA:12973]

Sub-pathway: AMP from adenine
Step 1 of 1: adenine phosphoribosyltransferase (EC 2.4.2.7). Genes: apt (SCALIN_C17_0098, A0A286TYV1)
  AMP + diphosphate = 5-phospho-alpha-D-ribose 1-diphosphate + adenine [RHEA:16609]
